Organism: Gemella haemolysans NCTC10459, genome GCF_900638055.1 (Bacilli); 3 of 12 orthologous groups of one pathway present.

- ArgE, Acetylornithine deacetylase (COG0624; EC 3.5.1.16): EL214_RS03105 (WP_004264337.1, 465 aa)
- CarA, Carbamoylphosphate synthase small subunit (COG0505; EC 6.3.5.5): EL214_RS02790 (WP_003144720.1, 362 aa)
- CarB, Carbamoylphosphate synthase large subunit (COG0458; EC 6.3.5.5): EL214_RS02795 (WP_004264433.1, 1058 aa)
Not found in this genome: ArgA (COG1246), ArgJ (COG1364), ArgB (COG0548), ArgC (COG0002), ArgD (COG0160), ArgD (COG4992), ArgF (COG0078), ArgG (COG0137), ArgH (COG0165)

Pathway or system: Arginine biosynthesis.
